EMBL GEMs Pacificibacter marinus DSM 25228: Fatty acid synthesis
Organism: Pacificibacter marinus DSM 25228
4 reactions and 2 genes.
The model file names no subsystems; reactions are grouped by the subsystem or pathway that their identifiers have in BiGG, VMH, KEGG or MetaCyc, so a group may be only a fragment of its pathway.

1. Fatty acid biosynthesis (n-C20:0)
   3 H+ + Malonyl-[acyl-carrier protein] + 2 Nicotinamide adenine dinucleotide phosphate - reduced + Octadecanoyl-ACP (n-C18:0ACP) -> Acyl carrier protein + CO2 + H2O + 2 Nicotinamide adenine dinucleotide phosphate + Eicosanoyl-ACP (n-C20:0)  (cytosol)

2. B-ketoacyl synthetase (octadecanoate), EC 2.3.1.41
   Acetyl-CoA + 23 H+ + 8 Malonyl-CoA + 16 Nicotinamide adenine dinucleotide phosphate - reduced -> 8 CO2 + 9 Coenzyme A + 7 H2O + 16 Nicotinamide adenine dinucleotide phosphate + Octadecanoate (n-C18:0)  (cytosol)
   Genes: WP_085847630.1 and WP_085850460.1

3. B-ketoacyl synthetase (n-C18:1)
   Acetyl-CoA + 22 H+ + 8 Malonyl-CoA + 15 Nicotinamide adenine dinucleotide phosphate - reduced -> 8 CO2 + 9 Coenzyme A + 7 H2O + 15 Nicotinamide adenine dinucleotide phosphate + Octadecenoate (n-C18:1)  (cytosol)
   Genes: WP_085847630.1 and WP_085850460.1

4. B-ketoacyl synthetase (n-C16:1)
   Acetyl-CoA + 19 H+ + 7 Malonyl-CoA + 13 Nicotinamide adenine dinucleotide phosphate - reduced -> 7 CO2 + 8 Coenzyme A + 6 H2O + Hexadecenoate (n-C16:1) + 13 Nicotinamide adenine dinucleotide phosphate  (cytosol)
   Genes: WP_085847630.1 and WP_085850460.1